Biosynthesis of various plant secondary metabolites - Curtobacterium aetherium
KEGG pathway cuf00999
Organism: Curtobacterium aetherium (Prokaryotes > Bacteria > Actinomycetota > Curtobacterium)
The steps and any description are KEGG's general ones. This genome's genes are matched to them by orthology.
Only part of this genome's gene assignments is listed here.
Class: Metabolism > Biosynthesis of other secondary metabolites

## Reactions
* L-Methionine => S-Adenosyl-L-methionine. Orthophosphate + Diphosphate + S-Adenosyl-L-methionine <=> ATP + L-Methionine + H2O (R00177, EC 2.5.1.6). Catalysed by S-adenosylmethionine synthetase: metK (KM842_04595).
